A KEGG organism pathway
Organism: Lactococcus lactis subsp. lactis NCDO 2118 (Prokaryotes > Bacteria > Bacilli > Lactococcus)
The steps and any description are KEGG's general ones. This genome's genes are matched to them by orthology.

[Reaction sequence 1]
(1) 3-Phospho-D-glycerate <=> 3-Phosphonooxypyruvate. 3-Phospho-D-glycerate + NAD+ <=> 3-Phosphonooxypyruvate + NADH + H+ (R01513, EC 1.1.1.95). Catalysed by D-3-phosphoglycerate dehydrogenase / 2-oxoglutarate reductase: serA (NCDO2118_0587).
(2) 3-Phosphonooxypyruvate <=> O-Phospho-L-serine. O-Phospho-L-serine + 2-Oxoglutarate <=> 3-Phosphonooxypyruvate + L-Glutamate (R04173, EC 2.6.1.52). Catalysed by phosphoserine aminotransferase: serC (NCDO2118_0586).
(3) O-Phospho-L-serine => L-Serine. O-Phospho-L-serine + H2O <=> L-Serine + Orthophosphate (R00582, EC 3.1.3.3). Catalysed by phosphoserine phosphatase: serB (NCDO2118_0588).

[Reaction sequence 2 (genes listed for only part of it)]
(1) L-Aspartate => 4-Phospho-L-aspartate. Reaction R00480. No gene is listed for this step.
(2) 4-Phospho-L-aspartate => L-Aspartate 4-semialdehyde. L-Aspartate 4-semialdehyde + Orthophosphate + NADP+ <=> 4-Phospho-L-aspartate + NADPH + H+ (R02291, EC 1.2.1.11). Catalysed by aspartate-semialdehyde dehydrogenase: asd (NCDO2118_1720).
(3) L-Aspartate 4-semialdehyde <=> L-Homoserine. L-Homoserine + NAD+ <=> L-Aspartate 4-semialdehyde + NADH + H+ (R01773, EC 1.1.1.3). Catalysed by homoserine dehydrogenase: hom (NCDO2118_1159). Alternatively: L-Homoserine + NADP+ <=> L-Aspartate 4-semialdehyde + NADPH + H+ (R01775, EC 1.1.1.3). Catalysed by homoserine dehydrogenase: hom.
(4) L-Homoserine => O-Phospho-L-homoserine. ATP + L-Homoserine <=> ADP + O-Phospho-L-homoserine (R01771, EC 2.7.1.39). Catalysed by homoserine kinase: thrB (NCDO2118_1160).
(5) O-Phospho-L-homoserine => L-Threonine. O-Phospho-L-homoserine + H2O <=> L-Threonine + Orthophosphate (R01466, EC 4.2.3.1). Catalysed by threonine synthase: thrC (NCDO2118_2212).

[Further reactions]
  Glycine <=> L-Serine. 5,10-Methylenetetrahydrofolate + Glycine + H2O <=> Tetrahydrofolate + L-Serine (R00945, EC 2.1.2.1). Catalysed by glycine hydroxymethyltransferase: glyA (NCDO2118_0584).
  L-Serine => Pyruvate. L-Serine <=> Pyruvate + Ammonia (R00220, EC 4.3.1.17, 4.3.1.19). Catalysed by L-serine dehydratase: sdaB (NCDO2118_0837), sdaA (NCDO2118_0838); threonine dehydratase: ilvA (NCDO2118_1237).
  Dihydrolipoylprotein => Lipoylprotein. Dihydrolipoylprotein + NAD+ <=> Lipoylprotein + NADH + H+ (R03815, EC 1.8.1.4). Catalysed by dihydrolipoyl dehydrogenase: pdhD (NCDO2118_0035).
  L-Threonine => 2-Oxobutanoate. L-Threonine <=> 2-Oxobutanoate + Ammonia (R00996, EC 4.3.1.19). Catalysed by threonine dehydratase: ilvA.
  L-Serine => L-Tryptophan. L-Serine + Indoleglycerol phosphate <=> L-Tryptophan + D-Glyceraldehyde 3-phosphate + H2O (R02722, EC 4.2.1.20). Catalysed by tryptophan synthase alpha chain: trpA (NCDO2118_1468); tryptophan synthase beta chain: trpB (NCDO2118_1469).
  2-Phospho-D-glycerate <=> 3-Phospho-D-glycerate (R01518, EC 5.4.2.11). Catalysed by 2,3-bisphosphoglycerate-dependent phosphoglycerate mutase: gpmA (NCDO2118_0399), NCDO2118_1822.

This pathway is Glycine, serine and threonine metabolism - Lactococcus lactis subsp. lactis NCDO 2118.
KEGG pathway llx00260
Class: Metabolism > Amino acid metabolism

[Modules complete in this genome]
  Serine biosynthesis, glycerate-3P => serine (M00020)
